# Carbohydrate metabolism > starch metabolism > biosynthesis > starch synthase activities > starch synthase (SS5)

Organism: Marchantia polymorpha
Source: MapMan bin assignment (PLAZA 5.0)

Genes assigned to this bin (2):
- Mapoly0015s0090
- Mapoly0033s0170

Identifier: 3.2.2.4.5
Parent bin: Carbohydrate metabolism > starch metabolism > biosynthesis > starch synthase activities
